Glucan Metabolism in Salinivirga cyanobacteriivorans L21 Spi D4
Subsystem of EMBL GEMs Salinivirga cyanobacteriivorans L21 Spi D4, a genome-scale metabolic model of Salinivirga cyanobacteriivorans L21 Spi D4. It holds 5 reactions and 2 genes.
The model file names no subsystems; reactions are grouped by the subsystem or pathway that their identifiers have in BiGG, VMH, KEGG or MetaCyc, so a group may be only a fragment of its pathway.

1. Glucan hydrolysis by beta-1,4- and beta-1,3 glucosidase
   3 H2O + Beta-1,3/1,4-glucan (Barley, n=4, Glc beta1->3,4 Glc) → 4 D-Glucose  (cytosol)
   Genes: WP_057953810.1

2. Glucan hydrolysis by beta-1,4- and beta-1,3 glucosidase
   5 H2O + Beta-1,3/1,4-glucan (Barley, n=6, Glc beta1->3,4 Glc) → 6 D-Glucose  (cytosol)
   Genes: WP_057953810.1

3. Glucan hydrolysis by beta-1,4- and beta-1,3 glucosidase
   249 H2O + Beta-1,3/1,4-glucan (Barley, n=1500, Glc beta1->3,4 Glc) → 250 Beta-1,3/1,4-glucan (Barley, n=6, Glc beta1->3,4 Glc)  (extracellular space)
   Genes: WP_057954050.1

4. Glucan hydrolysis by beta-1,4- and beta-1,3 glucosidase
   309 H2O + Beta-1,3/1,4-glucan (Barley, n=1500, Glc beta1->3,4 Glc) → 180 Beta-1,3/1,4-glucan (Barley, n=4, Glc beta1->3,4 Glc) + 130 Beta-1,3/1,4-glucan (Barley, n=6, Glc beta1->3,4 Glc)  (extracellular space)
   Genes: WP_057954050.1

5. Glucan hydrolysis by beta-1,4- and beta-1,3 glucosidase
   374 H2O + Beta-1,3/1,4-glucan (Barley, n=1500, Glc beta1->3,4 Glc) → 375 Beta-1,3/1,4-glucan (Barley, n=4, Glc beta1->3,4 Glc)  (extracellular space)
   Genes: WP_057954050.1

Genes: WP_057953810.1, WP_057954050.1